Cell cycle - Corvus brachyrhynchos (American crow)
KEGG pathway cbrc04110
Organism: Corvus brachyrhynchos (American crow) (Eukaryotes > Animals > Birds > Passeriformes)
Derived from the reference map by orthology, which does not show that the pathway is active here.
Class: Cellular Processes > Cell growth and death

Mitotic cell cycle progression is accomplished through a reproducible sequence of events, DNA replication (S phase) and mitosis (M phase) separated temporally by gaps known as G1 and G2 phases. Cyclin-dependent kinases (CDKs) are key regulatory enzymes, each consisting of a catalytic CDK subunit and an activating cyclin subunit. CDKs regulate the cell's progression through the phases of the cell cycle by modulating the activity of key substrates. Downstream targets of CDKs include transcription factor E2F and its regulator Rb. Precise activation and inactivation of CDKs at specific points in the cell cycle are required for orderly cell division. Cyclin-CDK inhibitors (CKIs), such as p16Ink4a, p15Ink4b, p27Kip1, and p21Cip1, are involved in the negative regulation of CDK activities, thus providing a pathway through which the cell cycle is negatively regulated. Eukaryotic cells respond to DNA damage by activating signaling pathways that promote cell cycle arrest and DNA repair. In response to DNA damage, the checkpoint kinase ATM phosphorylates and activates Chk2, which in turn directly phosphorylates and activates p53 tumor suppressor protein. p53 and its transcriptional targets play an important role in both G1 and G2 checkpoints. ATR-Chk1-mediated protein degradation of Cdc25A protein phosphatase is also a mechanism conferring intra-S-phase checkpoint activation.

Interactions and regulation (reference wiring, genes placed by orthology):
* Key: -> activation, -| inhibition, => induced expression, =| repressed expression, --- binding, -+- dissociation, ..> indirect effect, -/- lost interaction, ... state change.
* GSK3B -| CCND1/CCND2/CCND3 (phosphorylation)
* TGFB2/TGFB3 -> SMAD2/SMAD3/103620409 [SMAD2] (indirect effect)
* CDKN2C -| the complex of CDK6 + CCND1/CCND2/CCND3
* the complex of CDK6 + CCND1/CCND2/CCND3 -| RBL1/103620310 [RBL2]; RB1 (phosphorylation)
* RBL1/103620310 [RBL2] -+- the complex of TFDP1/TFDP2 + E2F5/E2F4
* RB1 -+- the complex of TFDP1/TFDP2 + E2F1/E2F3/103616795 [transcription factor E2F2]
* ABL1 --- RB1
* HDAC1/HDAC2 --- RB1

Genes:
* CCND1 (103614709): G1/S-specific cyclin-D1 [K04503]
* CCND2 (103623342): G1/S-specific cyclin-D2 isoform X1 [K10151]
* CCND3 (103625312): G1/S-specific cyclin-D3 isoform X1 [K10152]
* CDK6 (103612289): cyclin-dependent kinase 6 isoform X1 [K02091; EC 2.7.11.22]
* RB1 (103615188): LOW QUALITY PROTEIN: retinoblastoma-associated protein [K06618]
* RBL1 (103624275): retinoblastoma-like protein 1 isoform X1 [K04681]
* 103620310: retinoblastoma-like protein 2 [K16332]
* ABL1 (103623154): tyrosine-protein kinase ABL1 isoform X5 [K06619; EC 2.7.10.2]
* HDAC1 (103616855): histone deacetylase 1 [K06067; EC 3.5.1.98]
* HDAC2 (103619272): histone deacetylase 2 [K06067; EC 3.5.1.98]
* E2F1 (103616228): transcription factor E2F1 [K17454]
* 103616795: transcription factor E2F2 isoform X1 [K09389]
* E2F3 (103613163): transcription factor E2F3 isoform X1 [K06620]
* E2F5 (103613432): transcription factor E2F5 [K04682]
* E2F4 (108448314): transcription factor E2F4 [K04682]
* TFDP1 (103617552): transcription factor Dp-1 isoform X1 [K04683]
* TFDP2 (103624828): transcription factor Dp-2 isoform X2 [K09392]
* GSK3B (103614017): glycogen synthase kinase-3 beta [K03083; EC 2.7.11.26]
* TGFB2 (103612645): transforming growth factor beta-2 [K13376]
* TGFB3 (103620878): transforming growth factor beta-3 [K13377]
* 103620409: mothers against decapentaplegic homolog 2 [K04500]
* SMAD2 (103622031): mothers against decapentaplegic homolog 2 isoform X1 [K04500]
* SMAD3 (103618994): mothers against decapentaplegic homolog 3 isoform X1 [K23605]
* SMAD4 (103615654): mothers against decapentaplegic homolog 4 [K04501]
* 103619457: mothers against decapentaplegic homolog 4 [K04501]
* ZBTB17 (103614542): zinc finger and BTB domain-containing protein 17 [K10500]
* CDKN2C (103621890): cyclin-dependent kinase 4 inhibitor [K06622]
